Flavonoid biosynthesis in Oryza meyeriana var. granulata

Class: Secondary metabolite biosynthesis. Proteins placed by automatic annotation (unreviewed entries).

Other members. Genes: E2562_005395 (A0A6G1DES4)
